Glycine biosynthesis in Actinomadura craniellae

Class: Amino-acid biosynthesis. Proteins placed by automatic annotation (unreviewed entries).

Sub-pathway: glycine from L-serine
Step 1 of 1: glycine hydroxymethyltransferase (EC 2.1.2.1). Genes: glyA (DPM19_10110, A0A365H7R0), glyA (DPM19_08640, A0A365H9K2), glyA (DPM19_01030, A0A365HF35)
  (6R)-5,10-methylene-5,6,7,8-tetrahydrofolate + glycine + H2O = (6S)-5,6,7,8-tetrahydrofolate + L-serine [RHEA:15481]
